A KEGG organism pathway
Organism: Bufo gargarizans (Asiatic toad) (Eukaryotes > Animals > Amphibians > Anura)
Genes are placed on KEGG's reference pathway by orthology. The organism may not use every step.

Reaction sequence 1 (genes listed for only part of it):
Step 1: 4-Hydroxybenzoate + all-trans-Polyprenyl diphosphate => 4-Hydroxy-3-polyprenylbenzoate. all-trans-Polyprenyl diphosphate + 4-Hydroxybenzoate <=> 4-Hydroxy-3-polyprenylbenzoate + Diphosphate (R05000, EC 2.5.1.39). Catalysed by 4-hydroxybenzoate polyprenyltransferase: COQ2 (122926159).
Step 2: 4-Hydroxy-3-polyprenylbenzoate => 3,4-Dihydroxy-5-polyprenylbenzoate. 4-Hydroxy-3-polyprenylbenzoate + 2 Reduced [2Fe-2S] ferredoxin + Oxygen + 2 H+ <=> 3,4-Dihydroxy-5-polyprenylbenzoate + 2 Oxidized [2Fe-2S] ferredoxin + H2O (R08770, EC 1.14.15.45). Catalysed by 4-hydroxy-3-polyprenylbenzoate 5-hydroxylase / 2-methoxy-6-polyprenylphenol 4-hydroxylase: COQ6 (122921228).
Step 3: 3,4-Dihydroxy-5-polyprenylbenzoate => 3-Methoxy-4-hydroxy-5-polyprenylbenzoate. 3,4-Dihydroxy-5-polyprenylbenzoate + S-Adenosyl-L-methionine <=> 3-Methoxy-4-hydroxy-5-polyprenylbenzoate + S-Adenosyl-L-homocysteine (R08771, EC 2.1.1.114). Catalysed by polyprenyldihydroxybenzoate methyltransferase / 3-demethylubiquinol 3-O-methyltransferase: COQ3 (122934694).
Step 4: 3-Methoxy-4-hydroxy-5-polyprenylbenzoate => 2-Polyprenyl-6-methoxyphenol. 3-Methoxy-4-hydroxy-5-polyprenylbenzoate <=> 2-Polyprenyl-6-methoxyphenol + CO2 (R08772, EC 4.1.1.130). Catalysed by 4-hydroxy-3-methoxy-5-polyprenylbenzoate decarboxylase: COQ4 (122919576).
Step 5: 2-Polyprenyl-6-methoxyphenol => 2-Methoxy-6-all-trans-polyprenyl-1,4-benzoquinol. 2-Polyprenyl-6-methoxyphenol + 2 Reduced [2Fe-2S] ferredoxin + Oxygen + 2 H+ <=> 2-Methoxy-6-all-trans-polyprenyl-1,4-benzoquinol + 2 Oxidized [2Fe-2S] ferredoxin + H2O (R13426, EC 1.14.15.46). Catalysed by 4-hydroxy-3-polyprenylbenzoate 5-hydroxylase / 2-methoxy-6-polyprenylphenol 4-hydroxylase: COQ6.
Step 6: 2-Methoxy-6-all-trans-polyprenyl-1,4-benzoquinol => 5-Methoxy-2-methyl-3-(all-trans-polyprenyl)benzene-1,4-diol. S-Adenosyl-L-methionine + 2-Methoxy-6-all-trans-polyprenyl-1,4-benzoquinol <=> S-Adenosyl-L-homocysteine + 5-Methoxy-2-methyl-3-(all-trans-polyprenyl)benzene-1,4-diol (R09737, EC 2.1.1.201). Catalysed by 2-methoxy-6-polyprenyl-1,4-benzoquinol methylase: COQ5 (122924398).
Step 7: 5-Methoxy-2-methyl-3-(all-trans-polyprenyl)benzene-1,4-diol <=> 2-Polyprenyl-3-methyl-6-methoxy-1,4-benzoquinone. Reaction R13456. No gene is listed for this step.
Step 8: 2-Polyprenyl-3-methyl-6-methoxy-1,4-benzoquinone => 2-Polyprenyl-3-methyl-5-hydroxy-6-methoxy-1,4-benzoquinone. 2-Polyprenyl-3-methyl-6-methoxy-1,4-benzoquinone + NADH + Oxygen <=> 2-Polyprenyl-3-methyl-5-hydroxy-6-methoxy-1,4-benzoquinone + NAD+ + H2O (R13408, EC 1.14.13.253). Catalysed by 3-demethoxyubiquinone 3-hydroxylase (NADH): COQ7 (122945039).
Step 9: 2-Polyprenyl-3-methyl-5-hydroxy-6-methoxy-1,4-benzoquinone <=> Ubiquinone. 2-Polyprenyl-3-methyl-5-hydroxy-6-methoxy-1,4-benzoquinone + S-Adenosyl-L-methionine <=> Ubiquinone + S-Adenosyl-L-homocysteine (R08781, EC 2.1.1.64). Catalysed by polyprenyldihydroxybenzoate methyltransferase / 3-demethylubiquinol 3-O-methyltransferase: COQ3.

Further reactions:
- 5-Methoxy-2-methyl-3-(all-trans-polyprenyl)benzene-1,4-diol => 3-Demethylubiquinol. 5-Methoxy-2-methyl-3-(all-trans-polyprenyl)benzene-1,4-diol + Reduced acceptor + Oxygen <=> 3-Demethylubiquinol + Acceptor + H2O (R12067, EC 1.14.99.60). Catalysed by 3-demethoxyubiquinol 3-hydroxylase: COQ7.
- Phylloquinol => Vitamin K1 epoxide. Gla protein + Vitamin K1 epoxide + H2O <=> Gla protein precursor + Phylloquinol + CO2 + Oxygen (R05144, EC 4.1.1.90). Catalysed by vitamin K-dependent gamma-carboxylase: GGCX (122927405).
- Vitamin K1 epoxide => Phylloquinone. Phylloquinone + Oxidized dithiothreitol + H2O <=> Vitamin K1 epoxide + Dithiothreitol (R03511, EC 1.17.4.4). Catalysed by vitamin-K-epoxide reductase (warfarin-sensitive): VKORC1L1 (122931659), 122945556.
- Phylloquinone => Phylloquinol. Phylloquinone + NADH + H+ <=> Phylloquinol + NAD+ (R03816, EC 1.6.5.2). Catalysed by NAD(P)H dehydrogenase (quinone): 122920395, 122920798, 122920800.
- Links 2-Polyprenyl-3-methyl-6-methoxy-1,4-benzoquinone and 2-Polyprenyl-3-methyl-5-hydroxy-6-methoxy-1,4-benzoquinone. 2-Polyprenyl-3-methyl-6-methoxy-1,4-benzoquinone + Reduced acceptor + Oxygen <=> 2-Polyprenyl-3-methyl-5-hydroxy-6-methoxy-1,4-benzoquinone + Acceptor + H2O (R08775, EC 1.14.13.-). Catalysed by 3-demethoxyubiquinol 3-hydroxylase: COQ7.
- Menaquinol => 2,3-Epoxymenaquinone. 2,3-Epoxymenaquinone + Gla protein + H2O <=> Menaquinol + Gla protein precursor + CO2 + Oxygen (R09991, EC 4.1.1.90). Catalysed by vitamin K-dependent gamma-carboxylase: GGCX.
- 2,3-Epoxymenaquinone => Menaquinone. 2,3-Epoxymenaquinone + Dithiothreitol <=> Menaquinone + Oxidized dithiothreitol + H2O (R09992, EC 1.17.4.4). Catalysed by vitamin-K-epoxide reductase (warfarin-sensitive): VKORC1L1, 122945556.
- Menaquinone => Menaquinol. Menaquinone + H+ + NADH <=> Menaquinol + NAD+ (R02964, EC 1.6.5.2). Catalysed by NAD(P)H dehydrogenase (quinone): 122920395, 122920798, 122920800.
- L-Tyrosine => 3-(4-Hydroxyphenyl)pyruvate. L-Tyrosine + 2-Oxoglutarate <=> 3-(4-Hydroxyphenyl)pyruvate + L-Glutamate (R00734, EC 2.6.1.5). Catalysed by tyrosine aminotransferase: TAT (122921015).
- 3-(4-Hydroxyphenyl)pyruvate => Homogentisate. 3-(4-Hydroxyphenyl)pyruvate + Oxygen <=> Homogentisate + CO2 (R02521, EC 1.13.11.27). Catalysed by 4-hydroxyphenylpyruvate dioxygenase: 122930494, HPD (122934806).
- 2-Hexaprenyl-3-methyl-5-hydroxy-6-methoxy-1,4-benzoquinone => Ubiquinone. 2-Hexaprenyl-3-methyl-5-hydroxy-6-methoxy-1,4-benzoquinone + S-Adenosyl-L-methionine <=> Ubiquinone-6 + S-Adenosyl-L-homocysteine (R02175, EC 2.1.1.64). Catalysed by polyprenyldihydroxybenzoate methyltransferase / 3-demethylubiquinol 3-O-methyltransferase: COQ3.
- S-Adenosyl-L-methionine + 3-Demethylubiquinone-9 <=> S-Adenosyl-L-homocysteine + Ubiquinone-9 (R07235, EC 2.1.1.64). Catalysed by polyprenyldihydroxybenzoate methyltransferase / 3-demethylubiquinol 3-O-methyltransferase: COQ3.
- 2-Polyprenyl-6-methoxyphenol + Oxygen <=> 2-Polyprenyl-6-methoxy-1,4-benzoquinone + H2O (R08773, EC 1.14.13.-). Catalysed by 4-hydroxy-3-polyprenylbenzoate 5-hydroxylase / 2-methoxy-6-polyprenylphenol 4-hydroxylase: COQ6.
- 2-Polyprenyl-6-methoxy-1,4-benzoquinone + S-Adenosyl-L-methionine <=> 2-Polyprenyl-3-methyl-6-methoxy-1,4-benzoquinone + S-Adenosyl-L-homocysteine (R08774). Catalysed by 2-methoxy-6-polyprenyl-1,4-benzoquinol methylase: COQ5.

Compounds on the reference map, across all species:
L-Tyrosine; 4-Hydroxybenzoate; p-Coumaroyl-CoA; Chorismate; Geranyl diphosphate; Geranylgeranyl diphosphate; Ubiquinol; Ubiquinone; trans-Cinnamate; Homogentisate; 4-Coumarate; Menaquinone; Isochorismate; 3-(4-Hydroxyphenyl)pyruvate; Phylloquinone; alpha-Tocopherol; gamma-Tocopherol; 2-Succinylbenzoate; 4-Hydroxybenzoyl-CoA; 2-Succinylbenzoyl-CoA; Phylloquinol; 1,4-Dihydroxy-2-naphthoate; (R)-3-(4-Hydroxyphenyl)lactate; 4-(beta-D-Glucosyloxy)benzoate; all-trans-Nonaprenyl diphosphate; Phytyl diphosphate; 2-Polyprenylphenol; (1R,6R)-6-Hydroxy-2-succinylcyclohexa-2,4-diene-1-carboxylate; Menaquinol; all-trans-Polyprenyl diphosphate; 4-Hydroxy-3-polyprenylbenzoate; Vitamin K1 epoxide; Spirodilactone; Geranylhydroquinone; 2-Phytyl-1,4-naphthoquinone; delta-Tocopherol; beta-Tocopherol; alpha-Tocotrienol; beta-Tocotrienol; gamma-Tocotrienol; delta-Tocotrienol; 1,4-Dihydroxy-2-naphthoyl-CoA; 2-Methyl-6-phytylquinol; 2,3-Dimethyl-5-phytylquinol; 2-Succinyl-5-enolpyruvyl-6-hydroxy-3-cyclohexene-1-carboxylate; Plastoquinol-9; Futalosine; Dehypoxanthine futalosine; Cyclic dehypoxanthine futalosine; 1,4-Dihydroxy-6-naphthoate; Shikonin; 2-Polyprenyl-6-hydroxyphenol; 2-Polyprenyl-6-methoxyphenol; 3,4-Dihydroxy-5-polyprenylbenzoate; 3-Methoxy-4-hydroxy-5-polyprenylbenzoate; 2-Polyprenyl-3-methyl-6-methoxy-1,4-benzoquinone; 2-Polyprenyl-3-methyl-5-hydroxy-6-methoxy-1,4-benzoquinone; 2-Methyl-6-solanyl-1,4-benzoquinol; Geranyl-hydroxybenzoate; 3''-Hydroxy-geranylhydroquinone; Deoxyshikonin; Dihydroechinofuran; Dihydroshikonofuran; Demethylmenaquinol; 2-Methoxy-6-all-trans-polyprenyl-1,4-benzoquinol; 5-Methoxy-2-methyl-3-(all-trans-polyprenyl)benzene-1,4-diol; 2,3-Epoxymenaquinone; 6-Geranylgeranyl-2-methylbenzene-1,4-diol; 6-Geranylgeranyl-2,3-dimethylbenzene-1,4-diol; 3-[(1-Carboxyvinyl)oxy]benzoate; 6-Amino-6-deoxyfutalosine; Demethylphylloquinol; 3-Demethylubiquinol; 2-Carboxy-1,4-naphthoquinone

The pathway described above: Ubiquinone and other terpenoid-quinone biosynthesis - Bufo gargarizans (Asiatic toad)
KEGG pathway bgar00130
Class: Metabolism > Metabolism of cofactors and vitamins

Ubiquinone (UQ), also called coenzyme Q, and plastoquinone (PQ) are electron carriers in oxidative phosphorylation and photosynthesis, respectively. The quinoid nucleus of ubiquinone is derived from the shikimate pathway; 4-hydroxybenzoate is directly formed from chorismate in bacteria, while it can be formed from either chorismate or tyrosine in yeast. The following biosynthesis of terpenoid moiety involves reactions of prenylation, decarboxylation, and three hydroxylations alternating with three methylations. The order of these reactions are somewhat different between bacteria and yeast. Phylloquinone (vitamin K1), menaquinone (vitamin K2), and tocopherol (vitamin E) are fat-soluble vitamins. Phylloquinone is a compound present in all photosynthetic plants serving as a cofactor for photosystem I-mediated electron transport. Menaquinone is an obligatory component of the electron-transfer pathway in bacteria.

Modules complete in this genome:
- Ubiquinone biosynthesis, eukaryotes, 4-hydroxybenzoate + polyprenyl-PP => ubiquinone (M00128)

Related pathways:
- Oxidative phosphorylation; Phenylalanine, tyrosine and tryptophan biosynthesis; Terpenoid backbone biosynthesis
